cutin biosynthesis

Organism: Marchantia polymorpha
Source: MpolymorphaCyc enzyme list, placed on PMN pathways by enzyme name (computationally predicted pathway/genome database)

Steps:
1. oleoyl-CoA + H2O => H+ + oleate + coenzyme A (EC 3.1.2.2; RXN-9666)
   no enzyme is linked to this step in the database
2. oleate + dioxygen + a reduced [NADPH-hemoprotein reductase] => 18-hydroxyoleate + an oxidized [NADPH-hemoprotein reductase] + H2O (EC 1.14.14.80; RXN-16400)
   enzyme: oleate 18-hydroxylase, encoded by Mapoly0066s0006, Mapoly0144s0024, Mapoly0016s0033
3. 18-hydroxyoleate + NADP+ => 18-oxo-oleate + NADPH + H+ (EC 1.1.1; RXN-16416)
   enzyme: 18-hydroxyoleate dehydrogenase, encoded by Mapoly0076s0099
4. 18-oxo-oleate + NADP+ + H2O => α,ω-9Z-octadecenedioate + NADPH + 2 H+ (EC 1.2.1; RXN-16417)
   no enzyme is linked to this step in the database
5. a hydroperoxy-fatty-acyl-[lipid] + oleate => 9,10-epoxystearate + a hydroxy-fatty-acyl-[lipid] (EC 1.11.2.3; RXN-9804)
   no enzyme is linked to this step in the database
   follows step 1
6. 9,10-epoxystearate + dioxygen + a reduced [NADPH-hemoprotein reductase] => 9,10-epoxy-18-hydroxystearate + H2O + an oxidized [NADPH-hemoprotein reductase] (EC 1.14.14.80; RXN-9805)
   no enzyme is linked to this step in the database
7. a hydroperoxy-fatty-acyl-[lipid] + 18-hydroxyoleate => 9,10-epoxy-18-hydroxystearate + a hydroxy-fatty-acyl-[lipid] (EC 1.11.2.3; RXN-1064)
   no enzyme is linked to this step in the database
   follows step 2
8. 9,10-epoxy-18-hydroxystearate + H2O => 9,10,18-trihydroxystearate (EC 3.3.2; RXN-1065)
   no enzyme is linked to this step in the database
   follows step 6
9. 9,10-epoxystearate + H2O => (9R,10S)-dihydroxystearate (EC 3.3.2; RXN-9806)
   no enzyme is linked to this step in the database
   follows step 5
10. (9R,10S)-dihydroxystearate + dioxygen + a reduced [NADPH-hemoprotein reductase] => 9,10,18-trihydroxystearate + H2O + an oxidized [NADPH-hemoprotein reductase] (EC 1.14.14.80; RXN-9807)
   no enzyme is linked to this step in the database
11. palmitoyl-CoA + H2O => H+ + palmitate + coenzyme A (EC 3.1.2.2; PALMITOYL-COA-HYDROLASE-RXN)
   enzyme: palmitoyl-CoA thioesterase, encoded by Mapoly0062s0062, Mapoly0115s0031, Mapoly0057s0050, Mapoly0016s0008
12. palmitate + dioxygen + a reduced [NADPH-hemoprotein reductase] => 16-hydroxypalmitate + an oxidized [NADPH-hemoprotein reductase] + H2O (EC 1.14.14.80; RXN-16398)
   no enzyme is linked to this step in the database
13. 16-hydroxypalmitate + NADP+ => H+ + 16-oxo-palmitate + NADPH (EC 1.1.1; RXN-9802)
   enzyme: 16-hydroxypalmitate dehydrogenase, encoded by Mapoly0076s0099
14. 16-oxo-palmitate + NADP+ + H2O => 2 H+ + hexadecanedioate + NADPH (EC 1.2.1; RXN-9803)
   no enzyme is linked to this step in the database
15. 16-hydroxypalmitate + coenzyme A + ATP => 16-hydroxypalmitoyl-CoA + diphosphate + AMP (EC 6.2.1.3; RXN-16389)
   no enzyme is linked to this step in the database
   follows step 12
16. 16-hydroxypalmitoyl-CoA + NADPH + dioxygen + H+ => 10,16-dihydroxypalmitoyl-CoA + NADP+ + H2O (EC 1.14.13; RXN-1062)
   no enzyme is linked to this step in the database

Genes (8): Mapoly0066s0006, Mapoly0144s0024, Mapoly0016s0033, Mapoly0076s0099, Mapoly0062s0062, Mapoly0115s0031, Mapoly0057s0050, Mapoly0016s0008

Identifier: PWY-321
Synonyms: cutin monomer biosynthesis
Pathway class: Epidermal Structures; Fatty Acid and Lipid Biosynthesis
Evidence in the reference record: experimental
References: PMID 18440267, 11493698, 17868380, 16404574

Summary (from the reference record of this pathway):
Above-ground epidermal surfaces of vascular plants are covered by a lipophilic layer known as the cuticle. The cuticle functions as a barrier to control the movement of gas, water and solute, as well as plant pathogens. Plant cuticles are composed of cutin and cuticular wax. Cutin is a polymer comprised of cutin monomers that are attached to each other by an ester linkage. Cutin monomers include C16 and C18 fatty acids and their derivatives, and glycerol. Among the fatty acid derivatives, ω-hydroxy-, polyhydroxy-, and epoxy-fatty acids are typical cutin monomers. α,ω-dicarboxylic acids are signatures of suberin (see suberin monomers biosynthesis), and are generally found in trace level in cutin. However, they count for more than 50% of cutin monomers in Arabidopsis. Among the enzymes characterized for the pathway, the Arabidopsis CYP86A8 and CYP94C1 both catalyze ω:-hydroxylation of fatty acids. However they displayed distinct substrate specificities. While, CYP86A8 was capable hydroxylate palmitate and stearate, but not expoxy fatty acids[PMID 11493698], CYP94C1 more effectively metabolized the latter[PMID 17868380]. A CYP P450 activity detected in soybean also had preference towards fatty acid epoxides.
